# Nitrogen metabolism - Brachybacterium avium
KEGG pathway brv00910
Organism: Brachybacterium avium (Prokaryotes > Bacteria > Actinomycetota > Brachybacterium)
Projected from a reference pathway through KEGG orthologs, so not all of it need apply to this organism.
Only part of this genome's gene assignments is listed here.
Class: Metabolism > Energy metabolism

## Denitrification, nitrate => nitrogen (module M00529, partly present)
1) Nitrate <=> Nitrite. Nitrite + Acceptor + H2O <=> Nitrate + Reduced acceptor (R00798, EC 1.7.99.-). Catalysed by nitrate reductase / nitrite oxidoreductase, alpha subunit: CFK39_00250, CFK39_01785; nitrate reductase / nitrite oxidoreductase, beta subunit: narH (CFK39_00255), narH (CFK39_01780); nitrate reductase gamma subunit: narI (CFK39_01770).
2) Nitrite => Nitric oxide. Nitric oxide + H2O + Ferricytochrome c <=> Nitrite + Ferrocytochrome c + H+ (R00783, EC 1.7.2.1). Catalysed by nitrite reductase (NO-forming): CFK39_12550. Alternatively: Nitric oxide + H2O + Oxidized azurin <=> Nitrite + Reduced azurin + H+ (R00785, EC 1.7.2.1). Catalysed by nitrite reductase (NO-forming): CFK39_12550.
3) Nitric oxide => Nitrous oxide. Reaction R00294.
4) Nitrous oxide => Nitrogen. Reaction R02804.

## Further reactions
  Nitrate => Nitrite. Nitrate + Hydroquinone <=> Nitrite + Quinone + H2O (R09497, EC 1.7.5.1). Catalysed by nitrate reductase / nitrite oxidoreductase, alpha subunit: CFK39_00250, CFK39_01785; nitrate reductase / nitrite oxidoreductase, beta subunit: narH; nitrate reductase gamma subunit: narI.
  Ammonia => L-Glutamine. ATP + L-Glutamate + Ammonia <=> ADP + Orthophosphate + L-Glutamine (R00253, EC 6.3.1.2). Catalysed by glutamine synthetase: glnA (CFK39_00770).
  L-Glutamate <=> Ammonia. L-Glutamate + NADP+ + H2O <=> 2-Oxoglutarate + Ammonia + NADPH + H+ (R00248, EC 1.4.1.13). Catalysed by glutamate synthase (NADPH) large chain: CFK39_15425.
  L-Glutamine => L-Glutamate. 2 L-Glutamate + NADP+ <=> L-Glutamine + 2-Oxoglutarate + NADPH + H+ (R00114, EC 1.4.1.13). Catalysed by glutamate synthase (NADPH) large chain: CFK39_15425.

## Other genes on the map
  CFK39_01790: MFS transporter [K02575]
